Starch and sucrose metabolism - Corynebacterium axilliensis
KEGG pathway caxi00500
Organism: Corynebacterium axilliensis (Prokaryotes > Bacteria > Actinomycetota > Corynebacterium)
The steps and any description are KEGG's general ones. This genome's genes are matched to them by orthology.
Only part of this genome's gene assignments is listed here.
Class: Metabolism > Carbohydrate metabolism

Reactions
* Starch => D-Glucose 1-phosphate. Starch + Orthophosphate <=> Amylose + D-Glucose 1-phosphate (R02111, EC 2.4.1.1). Catalysed by 4-alpha-glucanotransferase: malQ (ACKFR8_05800).
* D-Glucose 1-phosphate <=> D-Glucose 6-phosphate (R08639, EC 5.4.2.2). Catalysed by phosphoglucomutase: pgm (ACKFR8_06705).
* Maltose => D-Glucose + Amylose. Amylose + n D-Glucose <=> n Maltose (R05196, EC 2.4.1.25). Catalysed by 4-alpha-glucanotransferase: malQ.
